# Other types of O-glycan biosynthesis - Mycobacterium ulcerans
KEGG pathway mul00514
Organism: Mycobacterium ulcerans (Prokaryotes > Bacteria > Actinomycetota > Mycobacterium)
Derived from the reference map by orthology, which does not show that the pathway is active here.
Class: Metabolism > Glycan biosynthesis and metabolism

[Reactions]
* Dolichyl phosphate D-mannose + [Protein]-L-serine <=> Dolichyl phosphate + G13027 (R07620, EC 2.4.1.109). Catalysed by dolichyl-phosphate-mannose-protein mannosyltransferase: MUL_4663.
